# Protein homeostasis > ubiquitin-proteasome system > ubiquitin-fold protein conjugation > ubiquitin conjugation (ubiquitylation) > ubiquitin-ligase E3 activities > U-Box E3 ligase activities > bifunctional co-chaperone and E3 ubiquitin ligase (CHIP)

Organism: Pisum sativum
Source: MapMan bin assignment (PLAZA 5.0)

Genes assigned to this bin (1):
- Psat4g205440

Identifier: 19.2.2.1.4.2.3
Parent bin: Protein homeostasis > ubiquitin-proteasome system > ubiquitin-fold protein conjugation > ubiquitin conjugation (ubiquitylation) > ubiquitin-ligase E3 activities > U-Box E3 ligase activities
